# Chromatin organisation > histone chaperone activities > FACT histone chaperone complex > component SPT16

Organism: Brachypodium distachyon
Source: MapMan bin assignment (PLAZA 5.0)

Genes assigned to this bin (3):
- Bradi4g07831
- LOC100830242 (FACT complex subunit SPT16)
- LOC100844232 (FACT complex subunit SPT16)

Identifier: 12.2.2.1
Parent bin: Chromatin organisation > histone chaperone activities > FACT histone chaperone complex
